A KEGG organism pathway
Organism: Pseudomonas siliginis (Prokaryotes > Bacteria > other Gammaproteobacteria > Pseudomonas)
Genes are placed on KEGG's reference pathway by orthology. The organism may not use every step.
Only part of this genome's gene assignments is listed here.

Reactions:
Propanoyl-CoA <=> Propenoyl-CoA. Electron-transferring flavoprotein + Propanoyl-CoA <=> Reduced electron-transferring flavoprotein + Propenoyl-CoA (R04432, EC 1.3.8.1). Catalysed by butyryl-CoA dehydrogenase: NF676_13935.
Propenoyl-CoA <=> 3-Hydroxypropionyl-CoA. 3-Hydroxypropionyl-CoA <=> Propenoyl-CoA + H2O (R03045, EC 4.2.1.17). Catalysed by 3-hydroxyacyl-CoA dehydrogenase / enoyl-CoA hydratase / 3-hydroxybutyryl-CoA epimerase: NF676_09360; 3-hydroxyacyl-CoA dehydrogenase / enoyl-CoA hydratase / 3-hydroxybutyryl-CoA epimerase / enoyl-CoA isomerase: fadB (NF676_18475).
3-Oxopropanoate => Acetyl-CoA. 3-Oxopropanoate + CoA + NAD+ <=> Acetyl-CoA + CO2 + NADH + H+ (R00705, EC 1.2.1.18, 1.2.1.27). Catalysed by malonate-semialdehyde dehydrogenase (acetylating) / methylmalonate-semialdehyde dehydrogenase: NF676_04185.
3-Oxopropanoate => Acetyl-CoA. 3-Oxopropanoate + CoA + NADP+ <=> Acetyl-CoA + CO2 + NADPH + H+ (R00706, EC 1.2.1.18). Catalysed by malonate-semialdehyde dehydrogenase (acetylating) / methylmalonate-semialdehyde dehydrogenase: NF676_04185.
beta-Alanine => Pantothenate. ATP + (R)-Pantoate + beta-Alanine <=> AMP + Diphosphate + Pantothenate (R02473, EC 6.3.2.1). Catalysed by pantoate--beta-alanine ligase: panC (NF676_22990).
5,6-Dihydrouracil <=> Uracil. 5,6-Dihydrouracil + NAD+ <=> Uracil + NADH + H+ (R00977, EC 1.3.1.1). Catalysed by dihydropyrimidine dehydrogenase (NAD+) subunit PreA: preA (NF676_16090).
5,6-Dihydrouracil <=> 3-Ureidopropionate. 5,6-Dihydrouracil + H2O <=> 3-Ureidopropionate (R02269, EC 3.5.2.2). Catalysed by dihydropyrimidinase: hydA (NF676_16080).

This pathway is beta-Alanine metabolism - Pseudomonas siliginis.
KEGG pathway psii00410
Class: Metabolism > Metabolism of other amino acids

Modules complete in this genome:
Pyrimidine degradation, uracil => beta-alanine, thymine => 3-aminoisobutanoate (M00046)
